A KEGG organism pathway
Organism: Patiria miniata (bat star) (Eukaryotes > Animals > other Deuterostomes > Echinoderms)
Genes are placed on KEGG's reference pathway by orthology. The organism may not use every step.
Only part of this genome's gene assignments is listed here.

Reactions
  Lc4Cer => 3'-isoLM1. CMP-N-acetylneuraminate + Lc4Cer <=> CMP + 3'-isoLM1 (R06153, EC 2.4.3.6). Catalysed by N-acetyllactosaminide alpha-2,3-sialyltransferase (sialyltransferase 6): 119745803.

This pathway is Glycosphingolipid biosynthesis - lacto and neolacto series - Patiria miniata (bat star).
KEGG pathway pmin00601
Class: Metabolism > Glycan biosynthesis and metabolism
